# RNA polymerase - Francisella halioticida
KEGG pathway fha03020
Organism: Francisella halioticida (Prokaryotes > Bacteria > other Gammaproteobacteria > Francisella)
The steps and any description are KEGG's general ones. This genome's genes are matched to them by orthology.
Class: Genetic Information Processing > Transcription

## Genes
  rpoB (CDV26_01320): DNA-directed RNA polymerase subunit beta [K03043; EC 2.7.7.6]
  rpoC (CDV26_01325): DNA-directed RNA polymerase subunit beta' [K03046; EC 2.7.7.6]
  CDV26_02400: DNA-directed RNA polymerase subunit alpha [K03040; EC 2.7.7.6]
  CDV26_08075: DNA-directed RNA polymerase subunit alpha [K03040; EC 2.7.7.6]
  CDV26_06580: DNA-directed RNA polymerase subunit omega [K03060; EC 2.7.7.6]
